L-threonine biosynthesis in Ligilactobacillus ruminis ATCC 27782

Class: Amino-acid biosynthesis. Proteins placed by automatic annotation (unreviewed entries).

Sub-pathway: L-threonine from L-aspartate
Step 1 of 5: aspartate kinase (EC 2.7.2.4). Genes: LRC_18430 (G2SMF7), lysC (LRC_13030, G2SPV5)
  L-aspartate + ATP = 4-phospho-L-aspartate + ADP [RHEA:23776]
Step 3 of 5: homoserine dehydrogenase (EC 1.1.1.3). Genes: LRC_01300 (G2SQ32)
  L-homoserine + NADP(+) = L-aspartate 4-semialdehyde + NADPH + H(+) [RHEA:15761]
Step 4 of 5: homoserine kinase (EC 2.7.1.39). Genes: thrB (LRC_01310, G2SQ33)
  L-homoserine + ATP = O-phospho-L-homoserine + ADP + H(+) [RHEA:13985]
